A KEGG organism pathway
Organism: Aequorivita iocasae (Prokaryotes > Bacteria > Bacteroidota > Aequorivita)
Derived from the reference map by orthology, which does not show that the pathway is active here.

## Reaction sequence 1 (genes listed for only part of it)
1. Acetyl-CoA => Pyruvate. Reaction R01196 or R10866. No gene is listed for this step.
2. Pyruvate => Phosphoenolpyruvate. ATP + Pyruvate + H2O <=> AMP + Phosphoenolpyruvate + Orthophosphate (R00199, EC 2.7.9.2). Catalysed by pyruvate, water dikinase: ppsA (JK629_12655).
3. Phosphoenolpyruvate => Oxaloacetate. Reaction R00345. No gene is listed for this step.
Alternative to steps 2-3: Pyruvate => Oxaloacetate. ATP + Pyruvate + HCO3- <=> ADP + Orthophosphate + Oxaloacetate (R00344, EC 6.4.1.1). Catalysed by pyruvate carboxylase subunit A: accC (JK629_10465).
4. Oxaloacetate => (S)-Malate. (S)-Malate + NAD+ <=> Oxaloacetate + NADH + H+ (R00342, EC 1.1.1.37). Catalysed by malate dehydrogenase: mdh (JK629_01935).
5. (S)-Malate <=> Fumarate. (S)-Malate <=> Fumarate + H2O (R01082, EC 4.2.1.2). Catalysed by fumarate hydratase, class II: fumC (JK629_13730).
6. Fumarate <=> Succinate. Quinone + Succinate <=> Hydroquinone + Fumarate (R02164, EC 1.3.5.1). Catalysed by succinate dehydrogenase flavoprotein subunit: JK629_03830; succinate dehydrogenase iron-sulfur subunit: JK629_03820; succinate dehydrogenase cytochrome b subunit: JK629_03835.
7. Succinate => Succinyl-CoA. ATP + Succinate + CoA <=> ADP + Orthophosphate + Succinyl-CoA (R00405, EC 6.2.1.5). Catalysed by succinyl-CoA synthetase alpha subunit: sucD (JK629_12395); succinyl-CoA synthetase beta subunit: sucC (JK629_09770).
8. Succinyl-CoA => 2-Oxoglutarate. Reaction R01197. No gene is listed for this step.
9. 2-Oxoglutarate => Isocitrate. Isocitrate + NADP+ <=> 2-Oxoglutarate + CO2 + NADPH + H+ (R00267, EC 1.1.1.42). Catalysed by isocitrate dehydrogenase: JK629_10250.
10. Isocitrate => cis-Aconitate. Isocitrate <=> cis-Aconitate + H2O (R01900, EC 4.2.1.3). Catalysed by aconitate hydratase: acnA (JK629_07470), JK629_10075.
11. cis-Aconitate => Citrate. Citrate <=> cis-Aconitate + H2O (R01325, EC 4.2.1.3). Catalysed by aconitate hydratase: acnA, JK629_10075.
12. Citrate => (3S)-Citryl-CoA. Reaction R01322. No gene is listed for this step.
13. (3S)-Citryl-CoA => Oxaloacetate + Acetyl-CoA. Reaction R00354. No gene is listed for this step.

## Further reactions
Acetyl-CoA => Malonyl-CoA. ATP + Acetyl-CoA + HCO3- <=> ADP + Orthophosphate + Malonyl-CoA (R00742, EC 6.4.1.2). Catalysed by acetyl-CoA carboxylase, biotin carboxylase subunit: accC (JK629_05180); acetyl-CoA carboxylase carboxyl transferase subunit alpha: JK629_10170; acetyl-CoA carboxylase carboxyl transferase subunit beta: JK629_01625; acetyl-CoA carboxylase biotin carboxyl carrier protein: accB (JK629_05175).
(S)-Methylmalonyl-CoA => (R)-Methylmalonyl-CoA. (R)-Methylmalonyl-CoA <=> (S)-Methylmalonyl-CoA (R02765, EC 5.1.99.1). Catalysed by methylmalonyl-CoA/ethylmalonyl-CoA epimerase: mce (JK629_05135).
(R)-Methylmalonyl-CoA <=> Succinyl-CoA (R00833, EC 5.4.99.2). Catalysed by methylmalonyl-CoA mutase: scpA (JK629_14930), JK629_14940.
Acetoacetyl-CoA => Acetyl-CoA. 2 Acetyl-CoA <=> CoA + Acetoacetyl-CoA (R00238, EC 2.3.1.9). Catalysed by acetyl-CoA C-acetyltransferase: JK629_13010.
Formate + Tetrahydrofolate => 10-Formyltetrahydrofolate. Tetrahydrofolate + Formate + ATP <=> ADP + Orthophosphate + 10-Formyltetrahydrofolate (R00943, EC 6.3.4.3). Catalysed by formate--tetrahydrofolate ligase: JK629_02515.
10-Formyltetrahydrofolate => 5,10-Methenyltetrahydrofolate. 5,10-Methenyltetrahydrofolate + H2O <=> 10-Formyltetrahydrofolate + H+ (R01655, EC 3.5.4.9). Catalysed by methylenetetrahydrofolate dehydrogenase (NADP+) / methenyltetrahydrofolate cyclohydrolase: JK629_02000.
5,10-Methenyltetrahydrofolate => 5,10-Methylenetetrahydrofolate. 5,10-Methylenetetrahydrofolate + NADP+ <=> 5,10-Methenyltetrahydrofolate + NADPH (R01220, EC 1.5.1.5). Catalysed by methylenetetrahydrofolate dehydrogenase (NADP+) / methenyltetrahydrofolate cyclohydrolase: JK629_02000.
5,10-Methylenetetrahydrofolate => 5-Methyltetrahydrofolate. 5-Methyltetrahydrofolate + NAD+ <=> 5,10-Methylenetetrahydrofolate + NADH + H+ (R07168, EC 1.5.1.54). Catalysed by methylenetetrahydrofolate reductase (NADH): metF (JK629_08300).
Acetate => Acetyl-CoA. ATP + Acetate + CoA <=> AMP + Diphosphate + Acetyl-CoA (R00235, EC 6.2.1.1). Catalysed by acetyl-CoA synthetase: acs (JK629_14560).

The pathway described above: Carbon fixation pathways in prokaryotes - Aequorivita iocasae
KEGG pathway aic00720
Class: Metabolism > Energy metabolism

Carbon fixation is an important pathway for autotrophs living in various environments. Plants and cyanobacteria fix CO2 as organic compounds using solar energy mainly by the reductive pentose phosphate cycle (also called Calvin cycle, Calvin-Benson cycle, or Calvin-Benson-Bassham cycle). There are, at least, five additional carbon fixation pathways known to exist in autotrophic bacteria and archaea, which differ in reducing compounds, energy source, and oxygen sensitivity of enzymes. (i) The reductive citric acid cycle (Arnon-Buchanan cycle) is found in microaerophiles and anaerobes, such as green sulfur bacteria. In one complete turn of this cycle, four molecules of CO2 are fixed by the enzymes that are sensitive to oxygen, resulting in the production of one molecule of oxaloacetate, which is itself an intermediate of the cycle. (ii) The reductive acetyl-CoA pathway (Wood-Ljungdahl pathway) is found in strictly anaerobic bacteria and archaea (Proteobacteria, Planctomycetes, Spirochaetes, and Euryarchaeota), some of which are methane-forming. A bifunctional enzyme, carbon monoxide dehydrogenase/acetyl-CoA synthase, catalyzes the reactions from CO2 to CO and from CO2 to a methyl group, and then to generate acetyl-CoA. (iii) The 3-hydroxypropionate bicycle is found in some green non-sulphur bacteria of the family Chloroflexaceae. In one complete turn of this bicycle, three molecules of bicarbonate are converted into one molecule of pyruvate. In addition, this bicycle provides the secondary benefit of useful intermediates for biosynthesis: acetyl-CoA, glyoxylate, and succinyl-CoA. (iv) The hydroxypropionate-hydroxybutyrate cycle is found in aerobic Crenarchaeota, Acidianus, Metallosphaera, and Sulfolobales. Some of the intermediates and the carboxylation reactions are the same as in the 3-hydroxypropionate bicycle. One complete turn of this cycle generates two molecules of acetyl-CoA, one of which is reutilized in the the cycle and the other is removed for cell material biosynthesis. (v) The dicarboxylate-hydroxybutyrate cycle was named after its intermediates: succinate (a kind of dicarboxylate) and hydroxybutyrate. This cycle has been found only in Ignicoccus hospitals, a strictly anaerobic hyperthermophilic archaea. Recent genome study suggests that this cycle may exist in Desulfurococcales (to which Ignicoccus belongs) and Thermoproteales (a taxon close to the origin of archaea). The first half of the cycle, from acetyl-CoA to succinate-CoA, corresponds to the reductive citric acid cycle and the latter half of the cycle, from succinate-CoA to two molecules of acetyl-CoA, corresponds to the hydroxypropionate-hydroxybutyrate cycle.
